Glycerol degradation via glycerol kinase pathway in Spirosoma telluris

Class: Polyol metabolism. Proteins placed by automatic annotation (unreviewed entries).

Sub-pathway: sn-glycerol 3-phosphate from glycerol
Step 1 of 1: glycerol kinase (EC 2.7.1.30). Genes: glpK (HMF3257_27040, A0A327NNW3)
  glycerol + ATP = sn-glycerol 3-phosphate + ADP + H(+) [RHEA:21644]
